One subsystem of 2682456.3 (emmamglass/ProbioticsAndWomensHealth), a genome-scale metabolic model of Veillonella nakazawae: 7 reactions and 7 genes.
The model file names no subsystems; reactions are grouped by the subsystem or pathway that their identifiers have in BiGG, VMH, KEGG or MetaCyc, so a group may be only a fragment of its pathway.
The model names genes by KEGG entries, such as vdn:NCTC11831_01437. These are probably homologs, not this organism's own genes.

- PRPP + 6-Methylmercaptopurine <=> 6-Methylthioinosine-5'-monophosphate + PPi + H+ in the cytosol. 6-Methylthiopurine 5'-Monophosphate Ribonucleotide:Diphosphate Phospho-D-Ribosyltransferase (EC 2.4.2.8), encoded by vdn:NCTC11831_01437.
- Mercaptopurine + PRPP <=> 6-Thioinosine 5'-monophosphate + PPi + H+ in the cytosol. 6-Thioinosine 5'-Monophosphate:Diphosphate Phospho-D-Ribosyltransferase (EC 2.4.2.8), encoded by vdn:NCTC11831_01437.
- H2O + NAD + 6-Thioinosine 5'-monophosphate <=> 6-Thioxanthine 5'-monophosphate + NADH + H+ in the cytosol. 6-thioinosine 5'-monophosphate:NAD+ oxidoreductase (EC 1.1.1.205), encoded by vdn:NCTC11831_00841 or bhl:Bache_0193 or pfu:PF0285.
- H2O + ATP + L-Glutamine + 6-Thioxanthine 5'-monophosphate <=> 6-Thioguanosine monophosphate + PPi + AMP + L-Glutamate + 3 H+ in the cytosol. 6-Thioxanthine 5'-Monophosphate:L-Glutamine Amido-Ligase (Amp-Forming) (EC 6.3.5.2), encoded by vdn:NCTC11831_00180.
- Thioguanine + PRPP <=> 6-Thioguanosine monophosphate + PPi + H+ in the cytosol. 6-Thioguanosine Monophosphate:Diphosphate Phospho-D-Ribosyltransferase (EC 2.4.2.8), encoded by vdn:NCTC11831_01437.
- 5-Fluorodihydrouracil + H2O <=> 2-Fluoro-3-ureidopropionic acid + H+ in the cytosol. 5,6-dihydro-5-fluorouracil amidohydrolase (EC 3.5.2.2), encoded by vdn:NCTC11831_00609.
- 5'-Deoxy-5-fluorocytidine + H2O + H+ <=> Doxifluridine + NH3 in the cytosol. 5'-deoxy-5-fluorocytidine aminohydrolase (EC 3.5.4.5), encoded by vdn:NCTC11831_00392.

Subsystem: Drug metabolism - other enzymes